Organism: Homo sapiens

Components:
NACA (Nascent polypeptide-associated complex subunit alpha, UniProt Q13765)
ZNF544 (Zinc finger protein 544, UniProt Q6NX49)
ZFP1 (Zinc finger protein 1 homolog, UniProt Q6P2D0)
ZNF227 (Zinc finger protein 227, UniProt Q86WZ6)
MAP3K20 (Mitogen-activated protein kinase kinase kinase 20, UniProt Q9NYL2)

hu.MAP: huMAP3_10833.1
Evidence: machine learning method evidence used in automatic assertion (ECO:0008004)

Complex: Predicted complex MAP3K20-NACA-ZFP1-ZNF227 and others
Complex Portal accession: CPX-11302